A KEGG organism pathway
Organism: Betta splendens (Siamese fighting fish) (Eukaryotes > Animals > Fishes > other Teleostei)
The steps and any description are KEGG's general ones. This genome's genes are matched to them by orthology.

Reaction sequence 1
Step 1: Acetyl-CoA + Oxaloacetate <=> Citrate. Citrate + CoA <=> Acetyl-CoA + H2O + Oxaloacetate (R00351, EC 2.3.3.1). Catalysed by citrate synthase: cs (114859231).
Step 2: Citrate <=> Isocitrate. Citrate <=> cis-Aconitate + H2O (R01325, EC 4.2.1.3). Catalysed by aconitate hydratase: aco2 (114846170), 114860162, aco1 (114865804). Then: Isocitrate <=> cis-Aconitate + H2O (R01900, EC 4.2.1.3). Catalysed by aconitate hydratase: aco2, 114860162, aco1. Alternatively: Citrate <=> Isocitrate (R01324, EC 4.2.1.3). Catalysed by aconitate hydratase: aco2, 114860162, aco1.
Step 3: Isocitrate => 2-Oxoglutarate. Isocitrate + NADP+ <=> Oxalosuccinate + NADPH + H+ (R01899, EC 1.1.1.42). Catalysed by isocitrate dehydrogenase: idh1 (114847534), 114852186, idh2 (114857337). Then: Oxalosuccinate <=> 2-Oxoglutarate + CO2 (R00268, EC 1.1.1.42). Catalysed by isocitrate dehydrogenase: idh1, 114852186, idh2. Alternatively: Isocitrate + NADP+ <=> 2-Oxoglutarate + CO2 + NADPH + H+ (R00267, EC 1.1.1.42). Catalysed by isocitrate dehydrogenase: idh1, 114852186, idh2. Alternatively: Isocitrate + NAD+ <=> 2-Oxoglutarate + CO2 + NADH + H+ (R00709, EC 1.1.1.41). Catalysed by isocitrate dehydrogenase (NAD+): 114852150, idh3b (114855718), idh3a (114856960), idh3g (114859298).
Step 4: 2-Oxoglutarate + Enzyme N6-(lipoyl)lysine => [Dihydrolipoyllysine-residue succinyltransferase] S-succinyldihydrolipoyllysine. 2-Oxoglutarate + Thiamin diphosphate <=> 3-Carboxy-1-hydroxypropyl-ThPP + CO2 (R00621, EC 1.2.4.2). Catalysed by 2-oxoglutarate dehydrogenase E1 component: ogdha (114862122), 114867253. Then: 3-Carboxy-1-hydroxypropyl-ThPP + Enzyme N6-(lipoyl)lysine <=> [Dihydrolipoyllysine-residue succinyltransferase] S-succinyldihydrolipoyllysine + Thiamin diphosphate (R03316, EC 1.2.4.2). Catalysed by 2-oxoglutarate dehydrogenase E1 component: ogdha, 114867253. Alternatively: 2-Oxoglutarate + Enzyme N6-(lipoyl)lysine <=> [Dihydrolipoyllysine-residue succinyltransferase] S-succinyldihydrolipoyllysine + CO2 (R01700, EC 1.2.4.2). Catalysed by 2-oxoglutarate dehydrogenase E1 component: ogdha, 114867253.
Step 5: [Dihydrolipoyllysine-residue succinyltransferase] S-succinyldihydrolipoyllysine <=> Succinyl-CoA + Enzyme N6-(dihydrolipoyl)lysine. Succinyl-CoA + Enzyme N6-(dihydrolipoyl)lysine <=> CoA + [Dihydrolipoyllysine-residue succinyltransferase] S-succinyldihydrolipoyllysine (R02570, EC 2.3.1.61). Catalysed by 2-oxoglutarate dehydrogenase E2 component (dihydrolipoamide succinyltransferase): dlst (114848585), 114849945.
Step 6: Enzyme N6-(dihydrolipoyl)lysine <=> Enzyme N6-(lipoyl)lysine. Enzyme N6-(dihydrolipoyl)lysine + NAD+ <=> Enzyme N6-(lipoyl)lysine + NADH + H+ (R07618, EC 1.8.1.4). Catalysed by dihydrolipoyl dehydrogenase: dldh (114857526).
Step 7: Succinyl-CoA <=> Succinate. GTP + Succinate + CoA <=> GDP + Orthophosphate + Succinyl-CoA (R00432, EC 6.2.1.4). Catalysed by succinyl-CoA synthetase alpha subunit: suclg1 (114852725); succinyl-CoA synthetase beta subunit: sucla2 (114847451), suclg2 (114855221). Alternatively: ITP + Succinate + CoA <=> IDP + Orthophosphate + Succinyl-CoA (R00727, EC 6.2.1.4). Catalysed by succinyl-CoA synthetase alpha subunit: suclg1; succinyl-CoA synthetase beta subunit: sucla2, suclg2.
Step 8: Succinate <=> Fumarate. Quinone + Succinate <=> Hydroquinone + Fumarate (R02164, EC 1.3.5.1). Catalysed by succinate dehydrogenase (ubiquinone) flavoprotein subunit: sdha (114842825); succinate dehydrogenase (ubiquinone) iron-sulfur subunit: sdhb (114855833); succinate dehydrogenase (ubiquinone) cytochrome b560 subunit: sdhc (114844549); succinate dehydrogenase (ubiquinone) membrane anchor subunit: sdhdb (114868034).
Step 9: Fumarate <=> (S)-Malate. (S)-Malate <=> Fumarate + H2O (R01082, EC 4.2.1.2). Catalysed by fumarate hydratase, class II: fh (114853854).
Step 10: (S)-Malate <=> Oxaloacetate. (S)-Malate + NAD+ <=> Oxaloacetate + NADH + H+ (R00342, EC 1.1.1.37). Catalysed by malate dehydrogenase: mdh1ab (114842038), 114853185; malate dehydrogenase: mdh2 (114843038).

Reaction sequence 2
Step 1: Pyruvate + Thiamin diphosphate => 2-(alpha-Hydroxyethyl)thiamine diphosphate. Pyruvate + Thiamin diphosphate <=> 2-(alpha-Hydroxyethyl)thiamine diphosphate + CO2 (R00014, EC 1.2.4.1). Catalysed by pyruvate dehydrogenase E1 component subunit alpha: 114854355, pdha1a (114869550); pyruvate dehydrogenase E1 component subunit beta: pdhb (114855976).
Step 2: 2-(alpha-Hydroxyethyl)thiamine diphosphate + Enzyme N6-(lipoyl)lysine <=> [Dihydrolipoyllysine-residue acetyltransferase] S-acetyldihydrolipoyllysine + Thiamin diphosphate (R03270, EC 1.2.4.1). Catalysed by pyruvate dehydrogenase E1 component subunit alpha: 114854355, pdha1a; pyruvate dehydrogenase E1 component subunit beta: pdhb.
Step 3: [Dihydrolipoyllysine-residue acetyltransferase] S-acetyldihydrolipoyllysine <=> Acetyl-CoA + Enzyme N6-(dihydrolipoyl)lysine. Acetyl-CoA + Enzyme N6-(dihydrolipoyl)lysine <=> CoA + [Dihydrolipoyllysine-residue acetyltransferase] S-acetyldihydrolipoyllysine (R02569, EC 2.3.1.12). Catalysed by pyruvate dehydrogenase E2 component (dihydrolipoyllysine-residue acetyltransferase): dlat (114869191).
  Alternative to steps 1-3: Pyruvate => Acetyl-CoA. Pyruvate + CoA + NAD+ <=> Acetyl-CoA + CO2 + NADH + H+ (R00209, EC 1.2.1.104). Catalysed by pyruvate dehydrogenase E1 component subunit alpha: 114854355, pdha1a; pyruvate dehydrogenase E1 component subunit beta: pdhb; dihydrolipoyl dehydrogenase: dldh; pyruvate dehydrogenase E2 component (dihydrolipoyllysine-residue acetyltransferase): dlat.
Step 4: Enzyme N6-(dihydrolipoyl)lysine <=> Enzyme N6-(lipoyl)lysine. Reaction R07618 (dldh), as in step 6 of reaction sequence 1.

Further reactions
  Acetyl-CoA + Oxaloacetate <=> Citrate. ATP + Citrate + CoA <=> ADP + Orthophosphate + Acetyl-CoA + Oxaloacetate (R00352, EC 2.3.3.8). Catalysed by ATP citrate (pro-S)-lyase: aclyb (114846003), aclya (114860054).
  Oxaloacetate => Phosphoenolpyruvate. GTP + Oxaloacetate <=> GDP + Phosphoenolpyruvate + CO2 (R00431, EC 4.1.1.32). Catalysed by phosphoenolpyruvate carboxykinase (GTP): pck2 (114854235), pck1 (114855476).
  Oxaloacetate => Phosphoenolpyruvate. ITP + Oxaloacetate <=> IDP + Phosphoenolpyruvate + CO2 (R00726, EC 4.1.1.32). Catalysed by phosphoenolpyruvate carboxykinase (GTP): pck2, pck1.
  Pyruvate => Oxaloacetate. ATP + Pyruvate + HCO3- <=> ADP + Orthophosphate + Oxaloacetate (R00344, EC 6.4.1.1). Catalysed by pyruvate carboxylase: 114842774.

Name of this pathway: Citrate cycle (TCA cycle) - Betta splendens (Siamese fighting fish)
KEGG pathway bspl00020
Class: Metabolism > Carbohydrate metabolism

Modules complete in this genome
  Citrate cycle, first carbon oxidation, oxaloacetate => 2-oxoglutarate (M00010)
  Citrate cycle, second carbon oxidation, 2-oxoglutarate => oxaloacetate (M00011)
  Gluconeogenesis, oxaloacetate => fructose-6P (M00003)
  Citrate cycle (TCA cycle, Krebs cycle) (M00009)
  Pyruvate oxidation, pyruvate => acetyl-CoA (M00307)
